Glycolysis / Gluconeogenesis in Kriegella aquimaris DSM 19886
Subsystem of EMBL GEMs Kriegella aquimaris DSM 19886, a genome-scale metabolic model of Kriegella aquimaris DSM 19886. It holds 25 reactions and 40 genes.
The model file names no subsystems; reactions are grouped by the subsystem or pathway that their identifiers have in BiGG, VMH, KEGG or MetaCyc, so a group may be only a fragment of its pathway.

reaction | equation | compartment | EC | gene rule | PMID
ALCD2y: Alcohol dehydrogenase (ethanol, NADP) | Ethanol + NADP+ <=> Acetaldehyde + H+ + NADPH | cytosol | 1.1.1.1, 1.1.1.184, 1.1.1.2 | WP_089895893.1 | -
ENO: Enolase | D-Glycerate 2-phosphate <=> H2O + Phosphoenolpyruvate | cytosol | 4.2.1.11 | WP_089894136.1 | -
PYK: Pyruvate kinase | ADP + H+ + Phosphoenolpyruvate => ATP + Pyruvate | cytosol | 2.7.1.40 | WP_089886542.1 or WP_089886548.1 | -
PDH: Pyruvate dehydrogenase | CoA + NAD+ + Pyruvate => Acetyl-CoA + CO2 + NADH | cytosol | 2.3.1.12 | WP_089887452.1 and WP_089888550.1 and WP_089888608.1 and WP_089888610.1 | -
POR_syn: Pyruvate-ferredoxin oxidoreductase | CoA + Pyruvate + 2 Oxidized ferredoxin => Acetyl-CoA + CO2 + H+ + 2 Reduced ferredoxin | cytosol | 1.2.7.1, 1.2.7.11 | WP_089886062.1 | -
PPS: Phosphoenolpyruvate synthase | ATP + H2O + Pyruvate => AMP + 2 H+ + Phosphoenolpyruvate + Phosphate | cytosol | 2.7.9.2 | WP_089884984.1 or WP_089886915.1 | -
GCCc: Glycine-cleavage complex | NAD+ + Dihydrolipolprotein => H+ + NADH + Lipoylprotein | cytosol | 1.8.1.4 | WP_089887452.1 or WP_089893179.1 | -
PEPCK_re: PEPCK re | GTP + Oxaloacetate => CO2 + GDP + Phosphoenolpyruvate | cytosol | 4.1.1.32 | WP_089886767.1 | -
PGM: Phosphoglycerate mutase | D-Glycerate 2-phosphate <=> 3-Phospho-D-glycerate | cytosol | 5.4.2.12 | WP_089884992.1 or WP_089887949.1 or WP_089888229.1 or WP_089893090.1 or WP_089895433.1 | -
PGK: Phosphoglycerate kinase | 3-Phospho-D-glycerate + ATP <=> 3-Phospho-D-glyceroyl phosphate + ADP | cytosol | 2.7.2.3 | WP_089888984.1 | -
GAPD: Glyceraldehyde-3-phosphate dehydrogenase | Glyceraldehyde 3-phosphate + NAD+ + Phosphate <=> 3-Phospho-D-glyceroyl phosphate + H+ + NADH | cytosol | 1.2.1.59 | WP_089885304.1 or WP_089885610.1 or WP_089894939.1 | -
GAPDi_nadp: Glyceraldehyde-3-phosphate dehydrogenase (NAD(P)+) (phosphorylating) | 3-Phospho-D-glyceroyl phosphate + H+ + NADPH => Glyceraldehyde 3-phosphate + NADP+ + Phosphate | cytosol | 1.2.1.59 | WP_089894939.1 | -
FBA: Fructose-bisphosphate aldolase | D-Fructose 1,6-bisphosphate <=> Dihydroxyacetone phosphate + Glyceraldehyde 3-phosphate | cytosol | 4.1.2.13 | WP_089884996.1 or WP_089888304.1 | -
TPI: Triose-phosphate isomerase | Dihydroxyacetone phosphate <=> Glyceraldehyde 3-phosphate | cytosol | 5.3.1.1 | WP_089888984.1 or WP_089890318.1 | -
FBP: Fructose-bisphosphatase | D-Fructose 1,6-bisphosphate + H2O => D-Fructose 6-phosphate + Phosphate | cytosol | 3.1.3.11 | WP_089891620.1 | -
PFK: Phosphofructokinase | ATP + D-Fructose 6-phosphate => ADP + D-Fructose 1,6-bisphosphate + H+ | cytosol | 2.7.1.11 | WP_089884994.1 or WP_089885307.1 | -
PFK_ppi: Phosphofructokinase (ppi-dependent | D-Fructose 6-phosphate + Diphosphate => D-Fructose 1,6-bisphosphate + H+ + Phosphate | cytosol | 2.7.1.90 | WP_089892354.1 | -
PGI: Glucose-6-phosphate isomerase | D-Glucose 6-phosphate <=> D-Fructose 6-phosphate | cytosol | 5.3.1.9 | WP_089886666.1 | -
G6PP: Glucose-6-phosphate phosphatase | D-Glucose 6-phosphate + H2O => D-Glucose + Phosphate | cytosol | 3.1.3.9 | WP_089891129.1 | -
HEX1: Hexokinase (D-glucose:ATP) | ATP + D-Glucose => ADP + D-Glucose 6-phosphate + H+ | cytosol | 2.7.1.2 | WP_089884998.1 or WP_089886055.1 or WP_089887278.1 or WP_089888134.1 | -
GLBRAN2: 1,4-alpha-glucan branching enzyme (glycogen -> bglycogen) | Glycogen => Branching glycogen | cytosol | 2.4.1.18 | WP_089894299.1 | -
GLDBRAN2: Glycogen debranching enzyme (bglycogen -> glycogen) | Branching glycogen => Glycogen | cytosol | 2.4.1.18 | - | -
GLCP: Glycogen phosphorylase | Glycogen + Phosphate => D-Glucose 1-phosphate | cytosol | - | WP_089886497.1 or WP_089894299.1 | -
GLGC: Glucose-1-phosphate adenylyltransferase | ATP + D-Glucose 1-phosphate + H+ => ADPglucose + Diphosphate | cytosol | 2.7.7.27 | - | -
GLCS1: Glycogen synthase (ADPGlc) | ADPglucose => ADP + Glycogen + H+ | cytosol | 2.4.1.21 | WP_089885287.1 or WP_089886696.1 or WP_089894139.1 | -